One subsystem of EMBL GEMs Saccharibacter floricola DSM 15669, a genome-scale metabolic model of Saccharibacter floricola DSM 15669: 10 reactions and 9 genes.
The model file names no subsystems; reactions are grouped by the subsystem or pathway that their identifiers have in BiGG, VMH, KEGG or MetaCyc, so a group may be only a fragment of its pathway.

reaction | equation | compartment | EC | gene rule | PMID
Murein D,D-endopeptidase (murein4px4px4p) (periplasm) | H2O + Three disacharide linked murein units (tetrapeptide crosslinked tetrapeptide (A2pm->D-ala) & tetrapeptide corsslinked tetrapeptide (A2pm->D-ala)) (middle of chain) => Three disacharide linked murein units (tetrapeptide crosslinked tetrapeptide (A2pm->D-ala), one uncrosslinked tetrapaptide) (middle of chain) | periplasm | - | - | -
Murein lytic transglycosylase (murein4px4p4p) (periplasm) | Three disacharide linked murein units (tetrapeptide crosslinked tetrapeptide (A2pm->D-ala), one uncrosslinked tetrapaptide) (middle of chain) => N-Acetyl-D-glucosamine(anhydrous)N-Acetylmuramyl-tetrapeptide + Two disacharide linked murein units, tetrapeptide corsslinked tetrapeptide (A2pm->D-ala) (middle of chain) | periplasm | - | WP_018979234.1 or WP_018979350.1 or WP_018979596.1 or WP_018979734.1 or WP_018981062.1 or WP_026294317.1 | -
N-Acetyl-D-glucosamine(anhydrous)N-Acetylmuramyl-tetrapeptide amidase (periplasm) | N-Acetyl-D-glucosamine(anhydrous)N-Acetylmuramyl-tetrapeptide + H2O => L-alanine-D-glutamate-meso-2,6-diaminoheptanedioate-D-alanine + N-Acetyl-D-glucosamine(anhydrous)N-Acetylmuramic acid | periplasm | - | WP_018979094.1 | -
Tetrapeptide L,D-carboxypeptidase (periplasm) | L-alanine-D-glutamate-meso-2,6-diaminoheptanedioate-D-alanine + H2O => L-alanine-D-glutamate-meso-2,6-diaminoheptanedioate + D-Alanine | periplasm | - | - | -
Murein D,D-endopeptidase (murein4px4p) (periplasm) | H2O + Two disacharide linked murein units, tetrapeptide corsslinked tetrapeptide (A2pm->D-ala) (middle of chain) => Two linked disacharide tetrapeptide murein units (uncrosslinked, middle of chain) | periplasm | - | - | -
Murein lytic transglycosylase (murein4p4p) (periplasm) | Two linked disacharide tetrapeptide murein units (uncrosslinked, middle of chain) => 2 N-Acetyl-D-glucosamine(anhydrous)N-Acetylmuramyl-tetrapeptide | periplasm | - | WP_018979234.1 or WP_018979350.1 or WP_018979596.1 or WP_018979734.1 or WP_018981062.1 or WP_026294317.1 | -
Murein L,D-endopeptidase (murein5px3p) (periplasm) | H2O + Two disacharide linked murein units, pentapeptide corsslinked tripeptide (A2pm->A2pm) (middle of chain) => Two linked disacharide pentapeptide and tripeptide murein units (uncrosslinked, middle of chain) | periplasm | - | WP_026294054.1 or WP_083912768.1 | -
Murein lytic transglycosylase (murein4p3p) (periplasm) | Two linked disacharide tetrapeptide and tripeptide murein units (uncrosslinked, middle of chain) => N-Acetyl-D-glucosamine(anhydrous)N-Acetylmuramyl-tripeptide + N-Acetyl-D-glucosamine(anhydrous)N-Acetylmuramyl-tetrapeptide | periplasm | - | WP_018979234.1 or WP_018979350.1 or WP_018979596.1 or WP_018979734.1 or WP_018981062.1 or WP_026294317.1 | -
N-Acetyl-D-glucosamine(anhydrous)N-Acetylmuramyl-tripeptide amidase (periplasm) | N-Acetyl-D-glucosamine(anhydrous)N-Acetylmuramyl-tripeptide + H2O => L-alanine-D-glutamate-meso-2,6-diaminoheptanedioate + N-Acetyl-D-glucosamine(anhydrous)N-Acetylmuramic acid | periplasm | - | WP_018979094.1 | -
Murein lytic transglycosylase (murein3p3p) (periplasm) | Two linked disacharide tripeptide murein units (uncrosslinked, middle of chain) => 2 N-Acetyl-D-glucosamine(anhydrous)N-Acetylmuramyl-tripeptide | periplasm | - | WP_018979234.1 or WP_018979350.1 or WP_018979596.1 or WP_018979734.1 or WP_018981062.1 or WP_026294317.1 | -

Genes: WP_018979094.1, WP_026294054.1, WP_083912768.1, WP_018979234.1, WP_018979350.1, WP_018979596.1, WP_018979734.1, WP_018981062.1, WP_026294317.1

Subsystem: Murein Recycling